Pathway: Riboflavin metabolism - Chlamydia muridarum Nigg
KEGG pathway cmu00740
Organism: Chlamydia muridarum Nigg (Prokaryotes > Bacteria > Chlamydiota > Chlamydia)
Projected from a reference pathway through KEGG orthologs, so not all of it need apply to this organism.
Class: Metabolism > Metabolism of cofactors and vitamins

Riboflavin biosynthesis, plants and bacteria, GTP => riboflavin/FMN/FAD (module M00125, partly present):
1) GTP => 2,5-Diamino-6-(5-phospho-D-ribosylamino)pyrimidin-4(3H)-one. GTP + 4 H2O <=> Formate + 2,5-Diamino-6-(5-phospho-D-ribosylamino)pyrimidin-4(3H)-one + 2 Orthophosphate (R00425, EC 3.5.4.25). Catalysed by 3,4-dihydroxy 2-butanone 4-phosphate synthase / GTP cyclohydrolase II: ribA_B (TC_0104).
2) 2,5-Diamino-6-(5-phospho-D-ribosylamino)pyrimidin-4(3H)-one => 5-Amino-6-(5'-phosphoribosylamino)uracil. 2,5-Diamino-6-(5-phospho-D-ribosylamino)pyrimidin-4(3H)-one + H2O <=> 5-Amino-6-(5'-phosphoribosylamino)uracil + Ammonia (R03459, EC 3.5.4.26). Catalysed by diaminohydroxyphosphoribosylaminopyrimidine deaminase / 5-amino-6-(5-phosphoribosylamino)uracil reductase: ribG (TC_0103).
3) 5-Amino-6-(5'-phosphoribosylamino)uracil => 5-Amino-6-(5'-phospho-D-ribitylamino)uracil. 5-Amino-6-(5'-phospho-D-ribitylamino)uracil + NADP+ <=> 5-Amino-6-(5'-phosphoribosylamino)uracil + NADPH + H+ (R03458, EC 1.1.1.193). Catalysed by diaminohydroxyphosphoribosylaminopyrimidine deaminase / 5-amino-6-(5-phosphoribosylamino)uracil reductase: ribG.
4) 5-Amino-6-(5'-phospho-D-ribitylamino)uracil => 5-Amino-6-(1-D-ribitylamino)uracil. Reaction R07280. No gene is listed for this step.
5) New starting compound: D-Ribulose 5-phosphate => L-3,4-Dihydroxybutan-2-one 4-phosphate. D-Ribulose 5-phosphate <=> L-3,4-Dihydroxybutan-2-one 4-phosphate + Formate (R07281, EC 4.1.99.12). Catalysed by 3,4-dihydroxy 2-butanone 4-phosphate synthase / GTP cyclohydrolase II: ribA_B.
6) 5-Amino-6-(1-D-ribitylamino)uracil + L-3,4-Dihydroxybutan-2-one 4-phosphate => 6,7-Dimethyl-8-(D-ribityl)lumazine. 5-Amino-6-(1-D-ribitylamino)uracil + L-3,4-Dihydroxybutan-2-one 4-phosphate <=> 6,7-Dimethyl-8-(D-ribityl)lumazine + 2 H2O + Orthophosphate (R04457, EC 2.5.1.78). Catalysed by 6,7-dimethyl-8-ribityllumazine synthase: ribH (TC_0105).
7) 6,7-Dimethyl-8-(D-ribityl)lumazine => Riboflavin. 2 6,7-Dimethyl-8-(D-ribityl)lumazine <=> Riboflavin + 5-Amino-6-(1-D-ribitylamino)uracil (R00066, EC 2.5.1.9). Catalysed by riboflavin synthase: ribE (TC_0685).
8) Riboflavin => FMN. ATP + Riboflavin <=> ADP + FMN (R00549, EC 2.7.1.26). Catalysed by riboflavin kinase / FMN adenylyltransferase: ribF (TC_0368).
9) FMN => FAD. ATP + FMN <=> Diphosphate + FAD (R00161, EC 2.7.7.2). Catalysed by riboflavin kinase / FMN adenylyltransferase: ribF.

Further reactions:
  Dimethylallyl phosphate + Reduced FMN => Prenylated FMNH2. Dimethylallyl phosphate + Reduced FMN <=> Prenylated FMNH2 + Orthophosphate (R11225, EC 2.5.1.129). Catalysed by flavin prenyltransferase: ubiX (TC0493), ubiX (TC_0493).
